L-lysine biosynthesis via DAP pathway in Halpernia humi

Class: Amino-acid biosynthesis. Proteins placed by automatic annotation (unreviewed entries).

Sub-pathway: (S)-tetrahydrodipicolinate from L-aspartate
Step 1 of 4: aspartate kinase (EC 2.7.2.4). Genes: SAMN05421847_1788 (A0A1H5YPJ3)
  L-aspartate + ATP = 4-phospho-L-aspartate + ADP [RHEA:23776]
Step 1 of 4: aspartate kinase (EC 2.7.2.4); homoserine dehydrogenase (EC 1.1.1.3). Genes: SAMN05421847_0833 (A0A1H5UMU9)
  L-aspartate + ATP = 4-phospho-L-aspartate + ADP [RHEA:23776]
  L-homoserine + NADP(+) = L-aspartate 4-semialdehyde + NADPH + H(+) [RHEA:15761]
  L-homoserine + NAD(+) = L-aspartate 4-semialdehyde + NADH + H(+) [RHEA:15757]
Step 2 of 4: aspartate-semialdehyde dehydrogenase (EC 1.2.1.11). Genes: asd (SAMN05421847_1612, A0A1H5Y0B2)
  L-aspartate 4-semialdehyde + phosphate + NADP(+) = 4-phospho-L-aspartate + NADPH + H(+) [RHEA:24284]
Step 3 of 4: 4-hydroxy-tetrahydrodipicolinate synthase (EC 4.3.3.7). Genes: dapA (SAMN05421847_2481, A0A1H6AMM8)
  L-aspartate 4-semialdehyde + pyruvate = (2S,4S)-4-hydroxy-2,3,4,5-tetrahydrodipicolinate + H2O + H(+) [RHEA:34171]
Step 4 of 4: 4-hydroxy-tetrahydrodipicolinate reductase (EC 1.17.1.8). Genes: dapB (SAMN05421847_2070, A0A1H5ZLI0)
  (S)-2,3,4,5-tetrahydrodipicolinate + NAD(+) + H2O = (2S,4S)-4-hydroxy-2,3,4,5-tetrahydrodipicolinate + NADH + H(+) [RHEA:35323]
  (S)-2,3,4,5-tetrahydrodipicolinate + NADP(+) + H2O = (2S,4S)-4-hydroxy-2,3,4,5-tetrahydrodipicolinate + NADPH + H(+) [RHEA:35331]

Sub-pathway: DL-2,6-diaminopimelate from LL-2,6-diaminopimelate
Step 1 of 1: diaminopimelate epimerase (EC 5.1.1.7). Genes: dapF (SAMN05421847_0508, A0A1H5TKT0)
  (2S,6S)-2,6-diaminopimelate = meso-2,6-diaminopimelate [RHEA:15393]

Sub-pathway: L-lysine from DL-2,6-diaminopimelate
Step 1 of 1: diaminopimelate decarboxylase (EC 4.1.1.20). Genes: lysA (SAMN05421847_1315, A0A1H5WSF6)
  meso-2,6-diaminopimelate + H(+) = L-lysine + CO2 [RHEA:15101]
